Glycerophospholipid metabolism in Scytonema hofmannii PCC 7110

Class: Membrane lipid metabolism. Proteins placed by automatic annotation (unreviewed entries).

Member: glycerol-3-phosphate dehydrogenase [NAD(P)(+)] (EC 1.1.1.94); glycerol-3-phosphate dehydrogenase (NAD(+)) (EC 1.1.1.8). Genes: gpsA (WA1_07890, A0A139WTI1)
  sn-glycerol 3-phosphate + NAD(+) = dihydroxyacetone phosphate + NADH + H(+) [RHEA:11092]
  sn-glycerol 3-phosphate + NADP(+) = dihydroxyacetone phosphate + NADPH + H(+) [RHEA:11096]
